Candidatus Rickettsia kotlanii HM-2
===================================

Carbohydrate-active enzymes of this genome, by CAZy family (locus or protein name [GenBank protein]).
Taxonomy ID: 356939
Lineage: cellular organisms; Bacteria; Pseudomonadati; Pseudomonadota; Alphaproteobacteria; Rickettsiales; Rickettsiaceae; Rickettsieae; Rickettsia; spotted fever group
Glycoside Hydrolases (GH) in 3 proteins; GlycosylTransferases (GT) in 10 proteins; Carbohydrate Esterases (CE) in 1 proteins

GH3 (1): HM2_01580 [BDU60990.1]
GH23 (1): HM2_09450 [BDU61777.1]
GHnc (1): HM2_10930 [BDU61925.1]
GT2 (3): HM2_00450 (fragment) [BDU60877.1]; HM2_07030 [BDU61535.1]; HM2_10140 [BDU61846.1]
GT2+GT2 (1): HM2_08590 [BDU61691.1]
GT4 (2): HM2_09700 [BDU61802.1]; HM2_08630 [BDU61695.1]
GT19 (1): HM2_08350 (LpxB) [BDU61667.1]
GT28 (1): HM2_09580 (MurG) [BDU61790.1]
GT30 (1): HM2_05280 (WaaA) [BDU61360.1]
GT51 (1): HM2_02900 (MrcA) [BDU61122.1]
CE11 (1): HM2_07490 (LpxC) [BDU61581.1]